Organism: Litoreibacter janthinus. Proteins placed by automatic annotation (unreviewed entries).

Sub-pathway: L-threonine from L-aspartate
Step 1 of 5: aspartate kinase (EC 2.7.2.4). Genes: SAMN04488002_3445 (A0A1I6HUW7)
  L-aspartate + ATP = 4-phospho-L-aspartate + ADP [RHEA:23776]
Step 2 of 5: aspartate-semialdehyde dehydrogenase (EC 1.2.1.11). Genes: asd (SAMN04488002_0550, A0A1I6FY71)
  L-aspartate 4-semialdehyde + phosphate + NADP(+) = 4-phospho-L-aspartate + NADPH + H(+) [RHEA:24284]
Step 5 of 5: threonine synthase (EC 4.2.3.1). Genes: SAMN04488002_3458 (A0A1I6HV93)
  O-phospho-L-homoserine + H2O = L-threonine + phosphate [RHEA:10840]

Not placed at a step:
Other members. Genes: SAMN04488002_1517 (A0A1I6GI32)

Pathway: L-threonine biosynthesis (amino-acid biosynthesis) in Litoreibacter janthinus.
